Organism: Homo sapiens

Components:
BRI3BP (BRI3-binding protein, UniProt Q8WY22)
ALG3 (Dol-P-Man:Man(5)GlcNAc(2)-PP-Dol alpha-1,3-mannosyltransferase, UniProt Q92685)
SIGMAR1 (Sigma non-opioid intracellular receptor 1, UniProt Q99720)
PIGU (GPI-anchor transamidase component PIGU, UniProt Q9H490)

hu.MAP: huMAP3_08648.1
Evidence: machine learning method evidence used in automatic assertion (ECO:0008004)

Complex: Predicted complex ALG3-BRI3BP-PIGU-SIGMAR1
Complex Portal accession: CPX-12851